MapMan bin: Carbohydrate metabolism > trehalose metabolism
Species: Eucalyptus grandis
Database: MapMan bin assignment (PLAZA 5.0)
Identifier: 3.3
Parent bin: Carbohydrate metabolism
Child terms with annotated genes: Carbohydrate metabolism > trehalose metabolism > trehalose-6-phosphate synthase (1); Carbohydrate metabolism > trehalose metabolism > trehalose-6-phosphate phosphatase (8); Carbohydrate metabolism > trehalose metabolism > trehalase (1)

Carbohydrate metabolism > trehalose metabolism > trehalose-6-phosphate synthase (1):
- LOC104450066 (alpha,alpha-trehalose-phosphate synthase [UDP-forming] 1)

Carbohydrate metabolism > trehalose metabolism > trehalose-6-phosphate phosphatase (8):
LOC104447933, LOC104441885, LOC104424483, LOC104443715, LOC104442173, LOC104449681, LOC104451905, LOC104418259

Carbohydrate metabolism > trehalose metabolism > trehalase (1):
LOC104444090
